Carbohydrate-active enzymes of one genome, by CAZy family (locus or protein name [GenBank protein]).
Glycoside Hydrolases (GH) in 7 proteins; Carbohydrate-Binding Modules (CBM) in 1 proteins

GH1
  NCTC10186_00270 (BglA) [VEU72799.1]
GH13
  NCTC10186_00809 (PulA) (fragment) [VEU73301.1]
  NCTC10186_00382 [VEU72906.1]
  NCTC10186_00808 (MalL) [VEU73300.1]
GH32
  NCTC10186_00804 (ScrB) [VEU73296.1]
GH65
  NCTC10186_00807 (KojP) [VEU73299.1]
CBM48+GH13
  NCTC10186_00810 (AmyX) (fragment) [VEU73302.1]

Name of this entry: Mycoplasmopsis gallopavonis NCTC10186.